DTTP biosynthesis in Mangrovimonas spongiae

Class: Pyrimidine metabolism. Proteins placed by automatic annotation (unreviewed entries).

Member: thymidylate synthase (EC 2.1.1.45). Genes: thyA (EJA19_08310, A0A3R9ME32)
  dUMP + (6R)-5,10-methylene-5,6,7,8-tetrahydrofolate = 7,8-dihydrofolate + dTMP [RHEA:12104]
